A KEGG organism pathway
Organism: Marinomonas mediterranea (Prokaryotes > Bacteria > other Gammaproteobacteria > Marinomonas)
Genes are placed on KEGG's reference pathway by orthology. The organism may not use every step.

Reaction sequence 1
1. L-Serine => O-Acetyl-L-serine. L-Serine + Acetyl-CoA <=> O-Acetyl-L-serine + CoA (R00586, EC 2.3.1.30). Catalysed by serine O-acetyltransferase: Marme_3006.
2. O-Acetyl-L-serine + Hydrogen sulfide => L-Cysteine. O-Acetyl-L-serine + Hydrogen sulfide <=> L-Cysteine + Acetate (R00897, EC 2.5.1.47). Catalysed by cysteine synthase: Marme_1801.

Reaction sequence 2
1. Sulfate <=> Adenylyl sulfate. ATP + Sulfate <=> Diphosphate + Adenylyl sulfate (R00529, EC 2.7.7.4). Catalysed by sulfate adenylyltransferase subunit 1: Marme_1965; sulfate adenylyltransferase subunit 2: Marme_1964.
2. Adenylyl sulfate => 3'-Phosphoadenylyl sulfate. ATP + Adenylyl sulfate <=> ADP + 3'-Phosphoadenylyl sulfate (R00509, EC 2.7.1.25). Catalysed by adenylylsulfate kinase: Marme_3340.
3. 3'-Phosphoadenylyl sulfate => Sulfite. Thioredoxin + 3'-Phosphoadenylyl sulfate <=> Thioredoxin disulfide + Sulfite + Adenosine 3',5'-bisphosphate (R02021, EC 1.8.4.8). Catalysed by phosphoadenosine phosphosulfate reductase: Marme_1703.
4. Sulfite <=> Hydrogen sulfide. Hydrogen sulfide + 3 NADP+ + 3 H2O <=> Sulfite + 3 NADPH + 3 H+ (R00858, EC 1.8.1.2). Catalysed by sulfite reductase (NADPH) hemoprotein beta-component: Marme_2315.

Reaction sequence 3 (genes listed for only part of it)
1. S,S-Dimethyl-beta-propiothetin => 3-(Methylthio)propanoate. Reaction R10333. No gene is listed for this step.
2. 3-(Methylthio)propanoate => 3-(Methylthio)propanoyl-CoA. Reaction R10820. No gene is listed for this step.
3. 3-(Methylthio)propanoyl-CoA => 3-(Methylthio)acryloyl-CoA. 3-(Methylthio)propanoyl-CoA + Acceptor <=> 3-(Methylthio)acryloyl-CoA + Reduced acceptor (R11130, EC 1.3.99.41). Catalysed by 3-(methylsulfanyl)propanoyl-CoA dehydrogenase: Marme_2283, Marme_2907.
4. 3-(Methylthio)acryloyl-CoA => Methanethiol + Acetaldehyde. 3-(Methylthio)acryloyl-CoA + 2 H2O <=> Acetaldehyde + Methanethiol + CoA + CO2 (R10936, EC 4.2.1.155). Catalysed by (methylthio)acryloyl-CoA hydratase: Marme_2603.

Further reactions
* 3'-Phosphoadenylyl sulfate => Adenylyl sulfate. 3'-Phosphoadenylyl sulfate + H2O <=> Adenylyl sulfate + Orthophosphate (R00508, EC 3.1.3.7). Catalysed by 3'(2'), 5'-bisphosphate nucleotidase: Marme_0018.
* O-Succinyl-L-homoserine + Hydrogen sulfide => Succinate + L-Homocysteine. O-Succinyl-L-homoserine + Hydrogen sulfide <=> L-Homocysteine + Succinate (R01288, EC 2.5.1.48, 2.5.1.-). Catalysed by cystathionine gamma-synthase: Marme_3964; O-succinylhomoserine sulfhydrylase: Marme_2080.
* Thiosulfate => Sulfite. Thiosulfate + Cyanide ion <=> Sulfite + Thiocyanate (R01931, EC 2.8.1.1). Catalysed by thiosulfate/3-mercaptopyruvate sulfurtransferase: Marme_3287; thiosulfate sulfurtransferase: Marme_1015.
* L-Homoserine => O-Succinyl-L-homoserine. Succinyl-CoA + L-Homoserine <=> CoA + O-Succinyl-L-homoserine (R01777, EC 2.3.1.46). Catalysed by homoserine O-acetyltransferase/O-succinyltransferase: Marme_4029.

Compounds on the reference map, across all species
Acetate; Succinate; 3'-Phosphoadenylyl sulfate; Adenosine 3',5'-bisphosphate; Sulfate; L-Serine; Acetaldehyde; Sulfur; Sulfite; L-Cysteine; L-Homocysteine; Adenylyl sulfate; Taurine; L-Homoserine; Hydrogen sulfide; Thiosulfate; Methanethiol; Dimethyl sulfide; O-Acetyl-L-serine; O-Succinyl-L-homoserine; Trithionate; Tetrathionate; 2-(Methylthio)ethanesulfonate; S,S-Dimethyl-beta-propiothetin; 3-(Methylthio)propanoate; Dimethyl sulfone; Dimethyl sulfoxide; Methanesulfonic acid; Alkanesulfonate; S-Sulfanylglutathione; Polysulfide; 3-(Methylthio)propanoyl-CoA; 3-(Methylthio)acryloyl-CoA; Protein-trisulfide

This pathway is Sulfur metabolism - Marinomonas mediterranea.
KEGG pathway mme00920
Class: Metabolism > Energy metabolism

Sulfur is an essential element for life and the metabolism of organic sulfur compounds plays an important role in the global sulfur cycle. Sulfur occurs in various oxidation states ranging from +6 in sulfate to -2 in sulfide (H2S). Sulfate reduction can occur in both an energy consuming assimilatory pathway and an energy producing dissimilatory pathway. The assimilatory pathway, which is found in a wide range of organisms, produces reduced sulfur compounds for the biosynthesis of S-containing amino acids and does not lead to direct excretion of sulfide. In the dissimilatory pathway, which is restricted to obligatory anaerobic bacterial and archaeal lineages, sulfate (or sulfur) is the terminal electron acceptor of the respiratory chain producing large quantities of inorganic sulfide. Both pathways start from the activation of sulfate by reaction with ATP to form adenylyl sulfate (APS). In the assimilatory pathway APS is converted to 3'-phosphoadenylyl sulfate (PAPS) and then reduced to sulfite, and sulfite is further reduced to sulfide by the assimilatory sulfite reductase. In the dissimilatory pathway APS is directly reduced to sulfite, and sulfite is further reduced to sulfide by the dissimilatory sulfite reductase. The capacity for oxidation of sulfur is quite widespread among bacteria and archaea, comprising phototrophs and chemolithoautotrophs. The SOX (sulfur-oxidation) system is a well-known sulfur oxidation pathway and is found in both photosynthetic and non-photosynthetic sulfur-oxidizing bacteria. Green sulfur bacteria and purple sulfur bacteria carry out anoxygenic photosynthesis with reduced sulfur compounds such as sulfide and elemental sulfur, as well as thiosulfate (in some species with the SOX system), as the electron donor for photoautotrophic growth. In some chemolithoautotrophic sulfur oxidizers (such as Thiobacillus denitrificans), it has been suggested that dissimilatory sulfur reduction enzymes operate in the reverse direction, forming a sulfur oxidation pathway from sulfite to APS and then to sulfate.

Modules complete in this genome
* Cysteine biosynthesis, serine => cysteine (M00021)
* Dimethylsulfoniopropionate (DMSP) degradation, cleavage pathway, DMSP => acetyl-CoA (M00991)

Related pathways
* Glycine, serine and threonine metabolism; Cysteine and methionine metabolism; Methane metabolism; Other carbon fixation pathways
